SERPINC1: predicted functional interactions
Reactome functional interaction network. Organism: Homo sapiens.

SERPINC1 has a predicted functional interaction (classifier score) with F10 (0.88), F9 (0.90), PLG (0.91), SERPIND1 (0.89).